RNA processing > RNA modification > histidine-tRNA maturation > histidine-tRNA guanylyltransferase (ICA)
Punica granatum, MapMan bin assignment (PLAZA 5.0)

Identifier: 16.5.10.1
Parent bin: RNA processing > RNA modification > histidine-tRNA maturation

Genes assigned to this bin (1):
- PGR102G3329
